A KEGG organism pathway
Organism: Equus przewalskii (Przewalski's horse) (Eukaryotes > Animals > Mammals > Perissodactyla)
Projected from a reference pathway through KEGG orthologs, so not all of it need apply to this organism.

[Interactions and regulation (reference wiring, genes placed by orthology)]
ELF4/ELF2/ELF1 induces expression of CASP7.
PRDX2/PRDX4 inhibits XIAP.
XIAP inhibits CASP7 and TRAF4.
CASP7 inhibits BTF3L4/BTF3, LMNB2/LMNB1, EIF5 and PARP1.
TRAF4 activates MAP3K5.
MAP3K5 indirectly activates MAPK8/MAPK10/MAPK9.
MAPK8/MAPK10/MAPK9 activates JUN by phosphorylation.
JUN induces expression of DUSP10.
DUSP10 inhibits MAPK8/MAPK10/MAPK9.
EIF2AK3 activates ATF4.
ATF4 inhibits and represses expression of XIAP.
HTRA2 inhibits XIAP.
CASP8 activates CASP7.
EGFR activates KRAS/139085032 [KRAS].
KRAS/139085032 [KRAS] activates BRAF.
BRAF activates MAPK3/MAPK1.
The complex of STK3 + SAV1 + LATS2/LATS1 inhibits and represses expression of XIAP.
ATM activates TP63.
ATR activates TP63.
TRAF6 activates the complex of TAB2 + MAP3K7.
MAP3K7 activates MAP2K7 by phosphorylation.
MAP2K7 activates MAPK8/MAPK10/MAPK9 by phosphorylation.

[Genes]
BTF3L4 (103556051): nascent polypeptide-associated complex subunit beta [K01527]
BTF3 (103565244): nascent polypeptide-associated complex subunit beta [K01527]
APAF1 (103550811): apoptotic peptidase activating factor 1 [K02084]
BOK (103555582): Bcl-2-related ovarian killer protein [K02561]
TRAF6 (103560236): TNF receptor associated factor 6 [K03175; EC 2.3.2.27]
EIF5 (103550600): translation initiation factor 5 [K03262]
PRDX2 (103540638): peroxiredoxin 2 [K03386; EC 1.11.1.24]
PRDX4 (103541438): peroxiredoxin 4 [K03386; EC 1.11.1.24]
EGFR (103560128): epidermal growth factor receptor [K04361; EC 2.7.10.1]
BRAF (103555338): B-Raf proto-oncogene, serine/threonine kinase [K04365; EC 2.7.11.1]
MAPK3 (103547261): mitogen-activated protein kinase 3 [K04371; EC 2.7.11.24]
MAPK1 (103562408): mitogen-activated protein kinase 1 [K04371; EC 2.7.11.24]
ATF4 (103565289): activating transcription factor 4 [K04374]
CASP7 (103540204): caspase 7 [K04397; EC 3.4.22.60]
CASP8 (103565685): caspase 8 [K04398; EC 3.4.22.61]
TAB2 (103548723): TGF-beta activated kinase 1/MAP3K7 binding protein 2 [K04404]
STK3 (103555870): serine/threonine kinase 3 [K04412]
MAP3K5 (103556363): mitogen-activated protein kinase kinase kinase 5 [K04426; EC 2.7.11.25]
MAP3K7 (103548805): mitogen-activated protein kinase kinase kinase 7 [K04427; EC 2.7.11.25]
MAP2K7 (103543808): mitogen-activated protein kinase kinase 7 [K04431; EC 2.7.12.2]
MAPK8 (103549414): mitogen-activated protein kinase 8 [K04440; EC 2.7.11.24]
MAPK10 (103553980): mitogen-activated protein kinase 10 [K04440; EC 2.7.11.24]
MAPK9 (103567629): mitogen-activated protein kinase 9 [K04440; EC 2.7.11.24]
JUN (139081876): transcription factor Jun [K04448]
XIAP (103543512): X-linked inhibitor of apoptosis [K04725; EC 2.3.2.27]
AIFM1 (103542373): apoptosis-inducing factor 1 [K04727; EC 1.-.-.-]
ATM (103561090): ATM serine/threonine kinase [K04728; EC 2.7.11.1]
TSPO2 (103555503): translocator protein 2 [K05770]
TSPO (103564658): translocator protein [K05770]
MFN2 (103552179): mitofusin 2 [K06030; EC 3.6.5.-]
ATR (103541038): ATR serine/threonine kinase [K06640; EC 2.7.11.1]
LMNB2 (103544552): lamin B [K07611]
LMNB1 (103557533): lamin B [K07611]
KRAS (103546629): KRAS proto-oncogene, GTPase [K07827]
139085032: GTPase KRas [K07827]
RHOT1 (103551819): mitochondrial Rho GTPase 1 [K07870; EC 3.6.5.-]
HTRA2 (103557683): HtrA serine peptidase 2 [K08669; EC 3.4.21.108]
103547975: cytochrome c [K08738]
CYCS (103561978): cytochrome c [K08738]
LATS2 (103543646): serine/threonine-protein kinase LATS2-like [K08791; EC 2.7.11.1]
LATS1 (103548728): large tumor suppressor kinase 1 [K08791; EC 2.7.11.1]
EIF2AK3 (103549985): eukaryotic translation initiation factor 2 alpha kinase 3 [K08860; EC 2.7.11.1]
ELF4 (103544399): E74-like factor 1/2/4 [K09428]
ELF2 (103549002): E74-like factor 1/2/4 [K09428]
ELF1 (103560267): E74-like factor 1/2/4 [K09428]
TRAF4 (103555959): TNF receptor-associated factor 4 [K09848]
TP63 (103564896): tumor protein p63 [K10149]
BIRC6 (103562047): baculoviral IAP repeat containing 6 [K10586; EC 2.3.2.23]
SAV1 (103559181): salvador family WW domain containing protein 1 [K16686]
DNM1L (103552054): dynamin 1 like [K17065; EC 3.6.5.5]
DUSP10 (103555932): dual specificity phosphatase 10 [K20216; EC 3.1.3.16, 3.1.3.48]
PARP1 (103543800): poly(ADP-ribose) polymerase 1 [K24070; EC 2.4.2.30]

The pathway described above: Apoptosis - fly - Equus przewalskii (Przewalski's horse)
KEGG pathway epz04214
Class: Cellular Processes > Cell growth and death
